Protein biosynthesis > translation initiation > Pre-Initiation Complex (PIC) module > eIF3 mRNA-to-PIC binding complex > component eIF3l
Brassica rapa, MapMan bin assignment (PLAZA 5.0)

Identifier: 17.4.1.3.12
Parent bin: Protein biosynthesis > translation initiation > Pre-Initiation Complex (PIC) module > eIF3 mRNA-to-PIC binding complex

Genes assigned to this bin (1):
- BraA06t26560Z
